Organism: Arthrobacter rhombi. Proteins placed by automatic annotation (unreviewed entries).

Sub-pathway: L-glutamate 5-semialdehyde from L-glutamate
Step 1 of 2: glutamate 5-kinase (EC 2.7.2.11). Genes: proB (FM101_06115, A0A1R4FVT2)
  L-glutamate + ATP = L-glutamyl 5-phosphate + ADP [RHEA:14877]
Step 2 of 2: glutamate-5-semialdehyde dehydrogenase (EC 1.2.1.41). Genes: proA (FM101_06110, A0A1R4FVN1)
  L-glutamate 5-semialdehyde + phosphate + NADP(+) = L-glutamyl 5-phosphate + NADPH + H(+) [RHEA:19541]

Sub-pathway: L-proline from L-glutamate 5-semialdehyde
Step 1 of 1: pyrroline-5-carboxylate reductase (EC 1.5.1.2). Genes: proC (FM101_07795, A0A1R4G4U0)
  L-proline + NADP(+) = (S)-1-pyrroline-5-carboxylate + NADPH + 2 H(+) [RHEA:14109]
  L-proline + NAD(+) = (S)-1-pyrroline-5-carboxylate + NADH + 2 H(+) [RHEA:14105]

Pathway: L-proline biosynthesis (amino-acid biosynthesis) in Arthrobacter rhombi.
